Organism: Rattus norvegicus (translated from human by orthology)

Regulation collected from pathway and interaction resources:
1. Foxp3 regulates transcription of [this gene product] [HTRIdb; PMID 20554955]
2. Jun (Transcription factor Jun) induces transcription of [this gene product] [NTNU.Curated; PMID 2771941]
3. Myc (Myc proto-oncogene protein) induces transcription of [this gene product] [DoRothEA-A, HTRI, HTRIdb, RegNetwork, TRED, DoRothEA confidence A; PMID 12695333]
4. Nfe2 induces transcription of [this gene product] [ExTRI, NTNU.Curated; PMID 2266112]
5. Sp1 (Transcription factor Sp1) induces transcription of [this gene product] [ExTRI, NTNU.Curated, RegNetwork, TRED, DoRothEA confidence D; PMID 8385011]

Target: Hmbs
Identifier: A0A8I5ZK51